Thiamine metabolism - Nitrosospira sp. NRS527
KEGG pathway niz00730
Organism: Nitrosospira sp. NRS527 (Prokaryotes > Bacteria > Betaproteobacteria > Nitrosospira)
Projected from a reference pathway through KEGG orthologs, so not all of it need apply to this organism.
Class: Metabolism > Metabolism of cofactors and vitamins

[Thiamine biosynthesis, prokaryotes, AIR (+ DXP/glycine) => TMP/TPP (module M00895, partly present)]
(1) Sulfur-carrier protein => Adenylyl-[sulfur-carrier protein]. Reaction R07459. No gene is listed for this step.
(2) Adenylyl-[sulfur-carrier protein] => Thiocarboxy-[sulfur-carrier protein]. Reaction R07461. No gene is listed for this step.
(3) New starting compound: Glycine => Iminoglycine. Glycine + Oxygen <=> Iminoglycine + Hydrogen peroxide (R07463, EC 1.4.3.19). Catalysed by glycine oxidase: NNRS527_03045.
(4) 1-Deoxy-D-xylulose 5-phosphate + Iminoglycine + Thiocarboxy-[sulfur-carrier protein] => 2-[(2R,5Z)-2-Carboxy-4-methylthiazol-5(2H)-ylidene]ethyl phosphate. 1-Deoxy-D-xylulose 5-phosphate + Iminoglycine + Thiocarboxy-[sulfur-carrier protein] <=> 2-[(2R,5Z)-2-Carboxy-4-methylthiazol-5(2H)-ylidene]ethyl phosphate + Sulfur-carrier protein + 2 H2O (R10247, EC 2.8.1.10). Catalysed by thiazole synthase: NNRS527_00071.
(5) 2-[(2R,5Z)-2-Carboxy-4-methylthiazol-5(2H)-ylidene]ethyl phosphate => 2-(2-Carboxy-4-methylthiazol-5-yl)ethyl phosphate. Reaction R09977. No gene is listed for this step.
(6) New starting compound: Aminoimidazole ribotide => 4-Amino-2-methyl-5-(phosphooxymethyl)pyrimidine. Aminoimidazole ribotide + S-Adenosyl-L-methionine <=> 4-Amino-2-methyl-5-(phosphooxymethyl)pyrimidine + 5'-Deoxyadenosine + L-Methionine + Formate + CO (R03472, EC 4.1.99.17). Catalysed by phosphomethylpyrimidine synthase: NNRS527_02451.
(7) 4-Amino-2-methyl-5-(phosphooxymethyl)pyrimidine => 4-Amino-5-hydroxymethyl-2-methylpyrimidine diphosphate. ATP + 4-Amino-2-methyl-5-(phosphooxymethyl)pyrimidine <=> ADP + 4-Amino-5-hydroxymethyl-2-methylpyrimidine diphosphate (R04509, EC 2.7.4.7). Catalysed by hydroxymethylpyrimidine/phosphomethylpyrimidine kinase: NNRS527_02914.
(8) 4-Amino-5-hydroxymethyl-2-methylpyrimidine diphosphate + 2-(2-Carboxy-4-methylthiazol-5-yl)ethyl phosphate => Thiamin monophosphate. 4-Amino-5-hydroxymethyl-2-methylpyrimidine diphosphate + 2-(2-Carboxy-4-methylthiazol-5-yl)ethyl phosphate <=> Thiamin monophosphate + Diphosphate + CO2 (R10712, EC 2.5.1.3). Catalysed by thiamine-phosphate pyrophosphorylase: NNRS527_02915.
(9) Thiamin monophosphate => Thiamin diphosphate. ATP + Thiamin monophosphate <=> ADP + Thiamin diphosphate (R00617, EC 2.7.4.16). Catalysed by thiamine-monophosphate kinase: NNRS527_00014.

[Thiamine salvage pathway, HMP/HET => TMP (module M00899, partly present)]
(1) 5-(2-Hydroxyethyl)-4-methylthiazole => 4-Methyl-5-(2-phosphooxyethyl)thiazole. Reaction R04448. No gene is listed for this step.
(2) New starting compound: 4-Amino-5-hydroxymethyl-2-methylpyrimidine => 4-Amino-2-methyl-5-(phosphooxymethyl)pyrimidine. ATP + 4-Amino-5-hydroxymethyl-2-methylpyrimidine <=> ADP + 4-Amino-2-methyl-5-(phosphooxymethyl)pyrimidine (R03471, EC 2.7.1.49). Catalysed by hydroxymethylpyrimidine/phosphomethylpyrimidine kinase: NNRS527_02914.
(3) 4-Amino-2-methyl-5-(phosphooxymethyl)pyrimidine => 4-Amino-5-hydroxymethyl-2-methylpyrimidine diphosphate. Reaction R04509 (NNRS527_02914), as in step 7 of module M00895.
(4) 4-Amino-5-hydroxymethyl-2-methylpyrimidine diphosphate + 4-Methyl-5-(2-phosphooxyethyl)thiazole => Thiamin monophosphate. 4-Amino-5-hydroxymethyl-2-methylpyrimidine diphosphate + 4-Methyl-5-(2-phosphooxyethyl)thiazole <=> Diphosphate + Thiamin monophosphate (R03223, EC 2.5.1.3). Catalysed by thiamine-phosphate pyrophosphorylase: NNRS527_02915.

[Further reactions]
  Thiamin monophosphate => Thiamine. Thiamin monophosphate + H2O <=> Thiamine + Orthophosphate (R02135, EC 3.1.3.100). Catalysed by ribosome biogenesis GTPase / thiamine phosphate phosphatase: NNRS527_00725.
  Thiamin diphosphate => Thiamin monophosphate. Thiamin diphosphate + H2O <=> Thiamin monophosphate + Orthophosphate (R00615, EC 3.6.1.-). Catalysed by ribosome biogenesis GTPase / thiamine phosphate phosphatase: NNRS527_00725.
  Thiamin diphosphate => Thiamin triphosphate. Thiamin diphosphate + ADP <=> Thiamin triphosphate + AMP (R11319, EC 2.7.4.3). Catalysed by adenylate kinase: NNRS527_00758.
  D-Glyceraldehyde 3-phosphate + Pyruvate => 1-Deoxy-D-xylulose 5-phosphate. Pyruvate + D-Glyceraldehyde 3-phosphate <=> 1-Deoxy-D-xylulose 5-phosphate + CO2 (R05636, EC 2.2.1.7). Catalysed by 1-deoxy-D-xylulose-5-phosphate synthase: NNRS527_02876.
  [Enzyme]-cysteine + L-Cysteine => [Enzyme]-S-sulfanylcysteine. [Enzyme]-cysteine + L-Cysteine <=> [Enzyme]-S-sulfanylcysteine + L-Alanine (R07460, EC 2.8.1.7). Catalysed by cysteine desulfurase: NNRS527_00682.
